One subsystem of EMBL GEMs Azospirillum halopraeferens DSM 3675, a genome-scale metabolic model of Azospirillum halopraeferens DSM 3675: 5 reactions and 4 genes.
The model file names no subsystems; reactions are grouped by the subsystem or pathway that their identifiers have in BiGG, VMH, KEGG or MetaCyc, so a group may be only a fragment of its pathway.

1. DCTP deaminase, EC 3.5.4.13
   CTP + H+ + H2O => Ammonium + UTP  (cytosol)
   Genes: WP_029007372.1

2. Thymidylate synthase (FAD dependent), EC 2.1.1.148
   DUMP + H+ + 5,10-Methylenetetrahydrofolate + Nicotinamide adenine dinucleotide phosphate - reduced => DTMP + Nicotinamide adenine dinucleotide phosphate + 5,6,7,8-Tetrahydrofolate  (cytosol)
   Genes: WP_029007275.1

3. ITP:cytidine 5'-phosphotransferase, EC 2.7.1.48
   Cytidine + ITP => CMP + H+ + IDP  (cytosol)
   Genes: WP_029009914.1

4. Pyruvate kinase(5), EC 2.7.1.40
   H+ + IDP + Phosphoenolpyruvate => ITP + Pyruvate  (cytosol)
   Genes: WP_029008619.1

5. Uridine kinase (ITP:Uridine), EC 2.7.1.48
   ITP + Uridine => H+ + IDP + UMP  (cytosol)
   Genes: WP_029009914.1

Subsystem: Pyrimidine metabolism